Urea degradation in Adineta steineri

Class: Nitrogen metabolism. Proteins placed by automatic annotation (unreviewed entries).

Sub-pathway: CO(2) and NH(3) from urea (urease route)
Step 1 of 1: urease (EC 3.5.1.5). Genes: QVE165_LOCUS13175 (A0A813NTR3), QVE165_LOCUS12311 (A0A814DGH9)
  urea + 2 H2O + H(+) = hydrogencarbonate + 2 NH4(+) [RHEA:20557]
